A KEGG organism pathway
Organism: Pedobacter ginsengisoli (Prokaryotes > Bacteria > Bacteroidota > Pedobacter)
Projected from a reference pathway through KEGG orthologs, so not all of it need apply to this organism.
Only part of this genome's gene assignments is listed here.

[Reaction sequence 1]
(1) UMP <=> UDP. ATP + UMP <=> ADP + UDP (R00158, EC 2.7.4.22). Catalysed by uridylate kinase: CPT03_19335.
(2) UDP <=> UTP. ATP + UDP <=> ADP + UTP (R00156, EC 2.7.4.6). Catalysed by nucleoside-diphosphate kinase: CPT03_21045.
(3) UTP => CTP. ATP + UTP + Ammonia <=> ADP + Orthophosphate + CTP (R00571, EC 6.3.4.2). Catalysed by CTP synthase: CPT03_04935. Alternatively: ATP + UTP + L-Glutamine + H2O <=> ADP + Orthophosphate + CTP + L-Glutamate (R00573, EC 6.3.4.2). Catalysed by CTP synthase: CPT03_04935.
(4) CTP <=> CDP. ATP + CDP <=> ADP + CTP (R00570, EC 2.7.4.6). Catalysed by nucleoside-diphosphate kinase: CPT03_21045.

[Reaction sequence 2]
(1) ADP => dADP. dADP + Thioredoxin disulfide + H2O <=> Thioredoxin + ADP (R02017, EC 1.17.4.1). Catalysed by ribonucleoside-diphosphate reductase alpha chain: CPT03_21615; ribonucleoside-diphosphate reductase beta chain: CPT03_21610.
(2) dADP => dATP. ATP + dADP <=> ADP + dATP (R01137, EC 2.7.4.6). Catalysed by nucleoside-diphosphate kinase: CPT03_21045.
(3) New starting compound: GDP => dGDP. dGDP + Thioredoxin disulfide + H2O <=> GDP + Thioredoxin (R02019, EC 1.17.4.1). Catalysed by ribonucleoside-diphosphate reductase alpha chain: CPT03_21615; ribonucleoside-diphosphate reductase beta chain: CPT03_21610.
(4) dGDP => dGTP. ATP + dGDP <=> ADP + dGTP (R01857, EC 2.7.4.6). Catalysed by nucleoside-diphosphate kinase: CPT03_21045.
(5) New starting compound: CDP => dCDP. dCDP + Thioredoxin disulfide + H2O <=> Thioredoxin + CDP (R02024, EC 1.17.4.1). Catalysed by ribonucleoside-diphosphate reductase alpha chain: CPT03_21615; ribonucleoside-diphosphate reductase beta chain: CPT03_21610.
(6) dCDP <=> dCTP. ATP + dCDP <=> ADP + dCTP (R02326, EC 2.7.4.6). Catalysed by nucleoside-diphosphate kinase: CPT03_21045.
(7) New starting compound: UDP => dUDP. dUDP + Thioredoxin disulfide + H2O <=> Thioredoxin + UDP (R02018, EC 1.17.4.1). Catalysed by ribonucleoside-diphosphate reductase alpha chain: CPT03_21615; ribonucleoside-diphosphate reductase beta chain: CPT03_21610.
(8) dUDP <=> dUTP. ATP + dUDP <=> ADP + dUTP (R02331, EC 2.7.4.6). Catalysed by nucleoside-diphosphate kinase: CPT03_21045.

[Reaction sequence 3]
(1) L-Glutamine => Carbamoyl phosphate. 2 ATP + L-Glutamine + HCO3- + H2O <=> 2 ADP + Orthophosphate + L-Glutamate + Carbamoyl phosphate (R00575, EC 6.3.5.5). Catalysed by carbamoyl-phosphate synthase large subunit: CPT03_19385; carbamoyl-phosphate synthase small subunit: CPT03_21680.
(2) Carbamoyl phosphate => N-Carbamoyl-L-aspartate. Carbamoyl phosphate + L-Aspartate <=> Orthophosphate + N-Carbamoyl-L-aspartate (R01397, EC 2.1.3.2). Catalysed by aspartate carbamoyltransferase catalytic subunit: CPT03_00285.
(3) N-Carbamoyl-L-aspartate <=> (S)-Dihydroorotate. (S)-Dihydroorotate + H2O <=> N-Carbamoyl-L-aspartate (R01993, EC 3.5.2.3). Catalysed by dihydroorotase: CPT03_12345, CPT03_12600.
(4) (S)-Dihydroorotate <=> Orotate. (S)-Dihydroorotate + Quinone <=> Orotate + Hydroquinone (R01868, EC 1.3.5.2). Catalysed by dihydroorotate dehydrogenase: CPT03_00845.
(5) Orotate + 5-Phospho-alpha-D-ribose 1-diphosphate <=> Orotidine 5'-phosphate. Orotidine 5'-phosphate + Diphosphate <=> Orotate + 5-Phospho-alpha-D-ribose 1-diphosphate (R01870, EC 2.4.2.10). Catalysed by orotate phosphoribosyltransferase: CPT03_02025.
(6) Orotidine 5'-phosphate => UMP. Orotidine 5'-phosphate <=> UMP + CO2 (R00965, EC 4.1.1.23). Catalysed by orotidine-5'-phosphate decarboxylase: pyrF (CPT03_11575).

[Reaction sequence 4 (genes listed for only part of it)]
(1) UDP => dUDP. Reaction R02018 (CPT03_21615, CPT03_21610), as in step 7 of reaction sequence 2.
(2) dUDP <=> dUTP. Reaction R02331 (CPT03_21045), as in step 8 of reaction sequence 2.
(3) dUTP => dUMP. dUTP + H2O <=> dUMP + Diphosphate (R02100, EC 3.6.1.23). Catalysed by dUTP diphosphatase: CPT03_16335.
(4) dUMP => dTMP. dUMP + 5,10-Methylenetetrahydrofolate <=> Dihydrofolate + dTMP (R02101, EC 2.1.1.45). Catalysed by thymidylate synthase: CPT03_01485.
(5) dTMP => dTDP. Reaction R02094.
(6) dTDP <=> dTTP. ATP + dTDP <=> ADP + dTTP (R02093, EC 2.7.4.6). Catalysed by nucleoside-diphosphate kinase: CPT03_21045.

[Further reactions]
3-Oxopropanoate => 3-Hydroxypropanoate. 3-Hydroxypropanoate + NADP+ <=> 3-Oxopropanoate + NADPH + H+ (R09289, EC 1.1.1.-). Catalysed by 3-hydroxy acid dehydrogenase / malonic semialdehyde reductase: CPT03_22435.
Uracil => UMP. UMP + Diphosphate <=> Uracil + 5-Phospho-alpha-D-ribose 1-diphosphate (R00966, EC 2.4.2.9). Catalysed by uracil phosphoribosyltransferase: CPT03_17220; pyrimidine operon attenuation protein / uracil phosphoribosyltransferase: CPT03_00290, CPT03_15145.
UMP => Uridine. UMP + H2O <=> Uridine + Orthophosphate (R00963, EC 3.1.3.5). Catalysed by 5'-nucleotidase: CPT03_07835, CPT03_13610; 5'/3'-nucleotidase: CPT03_14680.
Uridine => UMP. ATP + Uridine <=> ADP + UMP (R00964, EC 2.7.1.48). Catalysed by uridine kinase: CPT03_03065.
Uridine => UMP. UTP + Uridine <=> UDP + UMP (R00967). Catalysed by uridine kinase: CPT03_03065.
Uridine => UMP. GTP + Uridine <=> GDP + UMP (R00968, EC 2.7.1.48). Catalysed by uridine kinase: CPT03_03065.
Uridine => UMP. ITP + Uridine <=> IDP + UMP (R00970). Catalysed by uridine kinase: CPT03_03065.
Uridine <=> Uracil. Uridine + Orthophosphate <=> Uracil + alpha-D-Ribose 1-phosphate (R01876, EC 2.4.2.2, 2.4.2.3). Catalysed by uridine phosphorylase: CPT03_07815; purine/pyrimidine-nucleoside phosphorylase: CPT03_17800.
Uridine => UMP. dGTP + Uridine <=> dGDP + UMP (R01880). Catalysed by uridine kinase: CPT03_03065.
Uridine => UMP. dTTP + Uridine <=> dTDP + UMP (R02097). Catalysed by uridine kinase: CPT03_03065.
Uridine => UMP. dCTP + Uridine <=> dCDP + UMP (R02327). Catalysed by uridine kinase: CPT03_03065.
Uridine => UMP. dUTP + Uridine <=> dUDP + UMP (R02332). Catalysed by uridine kinase: CPT03_03065.
dUMP => Deoxyuridine. dUMP + H2O <=> Deoxyuridine + Orthophosphate (R02102, EC 3.1.3.5). Catalysed by 5'-nucleotidase: CPT03_07835, CPT03_13610; 5'/3'-nucleotidase: CPT03_14680.
Deoxyuridine => dUMP. ATP + Deoxyuridine <=> ADP + dUMP (R02099, EC 2.7.1.21). Catalysed by thymidine kinase: CPT03_21985.
Deoxyuridine <=> Uracil. Deoxyuridine + Orthophosphate <=> Uracil + 2-Deoxy-D-ribose 1-phosphate (R02484, EC 2.4.2.3). Catalysed by uridine phosphorylase: CPT03_07815.
dTMP => Thymidine. dTMP + H2O <=> Thymidine + Orthophosphate (R01569, EC 3.1.3.5). Catalysed by 5'-nucleotidase: CPT03_07835, CPT03_13610; 5'/3'-nucleotidase: CPT03_14680.
Thymidine => dTMP. ATP + Thymidine <=> ADP + dTMP (R01567, EC 2.7.1.21). Catalysed by thymidine kinase: CPT03_21985.
Thymidine <=> Thymine + 2-Deoxy-D-ribose 1-phosphate. Thymidine + Orthophosphate <=> Thymine + 2-Deoxy-D-ribose 1-phosphate (R01570, EC 2.4.2.2). Catalysed by purine/pyrimidine-nucleoside phosphorylase: CPT03_17800.
dTTP => dTMP. dTTP + H2O <=> dTMP + Diphosphate (R11323, EC 3.6.1.-). Catalysed by nucleoside triphosphate pyrophosphatase: maf (CPT03_12480).
UTP => UMP. UTP + H2O <=> UMP + Diphosphate (R00662, EC 3.6.1.-). Catalysed by nucleoside triphosphate pyrophosphatase: maf.
CTP => CMP. CTP + H2O <=> CMP + Diphosphate (R00515, EC 3.6.1.-). Catalysed by nucleoside triphosphate pyrophosphatase: maf.
Cytosine <=> Cytidine. Cytidine + Orthophosphate <=> Cytosine + alpha-D-Ribose 1-phosphate (R02296, EC 2.4.2.2). Catalysed by purine/pyrimidine-nucleoside phosphorylase: CPT03_17800.
Cytidine => CMP. ATP + Cytidine <=> ADP + CMP (R00513, EC 2.7.1.48). Catalysed by uridine kinase: CPT03_03065.
CMP => Cytidine. CMP + H2O <=> Cytidine + Orthophosphate (R00511, EC 3.1.3.5). Catalysed by 5'-nucleotidase: CPT03_07835, CPT03_13610; 5'/3'-nucleotidase: CPT03_14680.
Cytidine => CMP. UTP + Cytidine <=> UDP + CMP (R00516). Catalysed by uridine kinase: CPT03_03065.
CMP <=> CDP. ATP + CMP <=> ADP + CDP (R00512, EC 2.7.4.25). Catalysed by CMP/dCMP kinase: CPT03_00360.
dCMP => dUMP. dCMP + H2O <=> dUMP + Ammonia (R01663, EC 3.5.4.12). Catalysed by dCMP deaminase: CPT03_22505.
dCMP => Deoxycytidine. dCMP + H2O <=> Deoxycytidine + Orthophosphate (R01664, EC 3.1.3.5). Catalysed by 5'-nucleotidase: CPT03_07835, CPT03_13610; 5'/3'-nucleotidase: CPT03_14680.
Deoxycytidine => dCMP. ATP + Deoxycytidine <=> ADP + dCMP (R01666, EC 2.7.1.74). Catalysed by deoxyadenosine/deoxycytidine kinase: CPT03_04960.
dCMP <=> dCDP. ATP + dCMP <=> ADP + dCDP (R01665, EC 2.7.4.25). Catalysed by CMP/dCMP kinase: CPT03_00360.
2'-Deoxy-5-hydroxymethylcytidine-5'-diphosphate => 2'-Deoxy-5-hydroxymethylcytidine-5'-triphosphate. 2'-Deoxy-5-hydroxymethylcytidine-5'-diphosphate + ATP <=> 2'-Deoxy-5-hydroxymethylcytidine-5'-triphosphate + ADP (R00139, EC 2.7.4.6). Catalysed by nucleoside-diphosphate kinase: CPT03_21045.
Deoxycytidine => Deoxyuridine. Deoxycytidine + H2O <=> Deoxyuridine + Ammonia (R02485, EC 3.5.4.5). Catalysed by cytidine deaminase: CPT03_14315.
dCTP => dUTP. dCTP + H2O <=> dUTP + Ammonia (R02325, EC 3.5.4.13). Catalysed by dCTP deaminase: CPT03_19920.
Cytidine => CMP. GTP + Cytidine <=> GDP + CMP (R00517, EC 2.7.1.48). Catalysed by uridine kinase: CPT03_03065.
Cytidine => CMP. dATP + Cytidine <=> dADP + CMP (R01548). Catalysed by uridine kinase: CPT03_03065.
Cytidine => Uridine. Cytidine + H2O <=> Uridine + Ammonia (R01878, EC 3.5.4.5). Catalysed by cytidine deaminase: CPT03_14315.
Cytidine => CMP. dGTP + Cytidine <=> dGDP + CMP (R02091). Catalysed by uridine kinase: CPT03_03065.
Cytidine => CMP. dCTP + Cytidine <=> dCDP + CMP (R02371). Catalysed by uridine kinase: CPT03_03065.
Cytidine => CMP. dUTP + Cytidine <=> dUDP + CMP (R02372). Catalysed by uridine kinase: CPT03_03065.
3'-UMP => Uridine. 3'-UMP + H2O <=> Uridine + Orthophosphate (R01877, EC 3.1.3.6). Catalysed by 5'/3'-nucleotidase: CPT03_14680.
3'-CMP => Cytidine. 3'-CMP + H2O <=> Cytidine + Orthophosphate (R02370, EC 3.1.3.6). Catalysed by 5'/3'-nucleotidase: CPT03_14680.

This pathway is Pyrimidine metabolism - Pedobacter ginsengisoli.
KEGG pathway pgs00240
Class: Metabolism > Nucleotide metabolism

[Modules complete in this genome]
Pyrimidine ribonucleotide biosynthesis, UMP => UDP/UTP,CDP/CTP (M00052)
Deoxyribonucleotide biosynthesis, ADP/GDP/CDP/UDP => dATP/dGTP/dCTP/dUTP (M00053)
